Organism: Triticum aestivum
Source: MapMan bin assignment (PLAZA 5.0)

N-acetylglucosamine transferase complex (30):
LOC123072346 TraesCS3D03G1036100 LOC123137504 TraesCS1B03G0654600 TraesCS3A03G1108900 LOC123071155 LOC123123013 LOC123113491 LOC123120101 LOC123068820 LOC123072348 TraesCS5B03G0338600 LOC123114156 LOC123079513 LOC123039849 LOC123144864 TraesCS1A03G0611100 LOC123130313 LOC123127741 LOC123102953 TraesCS3B03G1286200 LOC123180634 LOC123077320 LOC123093990 LOC123072349
LOC123058705 LOC123181821 LOC123106149 LOC123105219 TraesCS3D03G1037100

N-acetylglucosaminyl-phosphatidylinositol de-N-acetylase (5):
TraesCS2A03G1295000, LOC123191103, LOC123055223, LOC123047419, LOC123047484

Mannosyltransferase-I complex (7):
- LOC123102332 (phosphatidylinositol-glycan biosynthesis class X protein)
- LOC123101570 (GPI mannosyltransferase 1)
- LOC123110535 (phosphatidylinositol-glycan biosynthesis class X protein)
- LOC123119522 (phosphatidylinositol-glycan biosynthesis class X protein)
- LOC123122663 (GPI mannosyltransferase 1)
- TraesCS1D03G0739800
- LOC123137932 (phosphatidylinositol-glycan biosynthesis class X protein)

Mannosyltransferase-II (3):
LOC123046727, LOC123054574, LOC123190438

Mannosyltransferase-III (3):
LOC123143097, TraesCS6B03G0095000, LOC123112760

Phosphoethanolamine transferase-I (3):
LOC123144603, LOC123137103, LOC123127513

Phosphoethanolamine transferase-II (3):
- LOC123093576 (phosphatidylinositol-glycan biosynthesis class F protein)
- LOC123098846 (phosphatidylinositol-glycan biosynthesis class F protein)
- LOC123105784 (phosphatidylinositol-glycan biosynthesis class F protein)

Phosphodiesterase (3):
- LOC123102623 (GPI ethanolamine phosphate transferase 3)
- LOC123110809 (GPI ethanolamine phosphate transferase 3)
- LOC123119806 (GPI ethanolamine phosphate transferase 3)

MapMan bin: Protein modification > lipidation > glycophosphatidylinositol (GPI) anchor addition > GPI pre-assembly
Identifier: 18.3.4.1
Parent bin: Protein modification > lipidation > glycophosphatidylinositol (GPI) anchor addition
Child terms with annotated genes: Protein modification > lipidation > glycophosphatidylinositol (GPI) anchor addition > GPI pre-assembly > GPI N-acetylglucosamine transferase complex (30); Protein modification > lipidation > glycophosphatidylinositol (GPI) anchor addition > GPI pre-assembly > N-acetylglucosaminyl-phosphatidylinositol de-N-acetylase (PIG-L) (5); Protein modification > lipidation > glycophosphatidylinositol (GPI) anchor addition > GPI pre-assembly > mannosyltransferase-I complex (7); Protein modification > lipidation > glycophosphatidylinositol (GPI) anchor addition > GPI pre-assembly > mannosyltransferase-II (PIG-V) (3); Protein modification > lipidation > glycophosphatidylinositol (GPI) anchor addition > GPI pre-assembly > mannosyltransferase-III (PIG-B) (3); Protein modification > lipidation > glycophosphatidylinositol (GPI) anchor addition > GPI pre-assembly > phosphoethanolamine transferase-I (PIG-N) (3); Protein modification > lipidation > glycophosphatidylinositol (GPI) anchor addition > GPI pre-assembly > phosphoethanolamine transferase-II (PIG-F) (3); Protein modification > lipidation > glycophosphatidylinositol (GPI) anchor addition > GPI pre-assembly > phosphodiesterase (PIG-O) (3)
